Lipoprotein biosynthesis (signal peptide cleavage) in Anaerocolumna jejuensis DSM 15929

Class: Protein modification. Proteins placed by automatic annotation (unreviewed entries).

Other members. Genes: lspA (SAMN02745136_00217, A0A1M6JV68), lspA (SAMN02745136_05014, A0A1M7B3D3)
